MapMan bin: Vesicle trafficking > post-Golgi trafficking > target membrane fusion
Species: Panicum hallii
Database: MapMan bin assignment (PLAZA 5.0)
Identifier: 22.3.5
Parent bin: Vesicle trafficking > post-Golgi trafficking
Child terms with annotated genes: Vesicle trafficking > post-Golgi trafficking > target membrane fusion > membrane fusion complexes (53); Vesicle trafficking > post-Golgi trafficking > target membrane fusion > regulation (8)

Vesicle trafficking > post-Golgi trafficking > target membrane fusion > membrane fusion complexes (53):
Pahal.1G362200 Pahal.7G230500 Pahal.4G347800 Pahal.9G556500 Pahal.3G515100 Pahal.8G041400 Pahal.3G118300 Pahal.9G452900 Pahal.3G188700 Pahal.5G497100 Pahal.4G097400 Pahal.9G180800 Pahal.2G265600 Pahal.1G435500 Pahal.2G034800 Pahal.5G535600 Pahal.3G450000 Pahal.9G301200 Pahal.9G592700 Pahal.9G097100 Pahal.9G059700 Pahal.2G393700 Pahal.6G306800 Pahal.1G451600 Pahal.6G001500
Pahal.5G009100 Pahal.7G268100 Pahal.1G252800 Pahal.9G627700 Pahal.5G187700 Pahal.2G425000 Pahal.1G203800 Pahal.2G077600 Pahal.2G064000 Pahal.6G009100 Pahal.4G308800 Pahal.4G014100 Pahal.9G147400 Pahal.6G302500 Pahal.5G009700 Pahal.3G054000 Pahal.9G463300 Pahal.5G278700 Pahal.4G260000 Pahal.1G022200 Pahal.2G239100 Pahal.5G268600 Pahal.1G083900 Pahal.2G064100 Pahal.5G078200
Pahal.6G215900 Pahal.5G428500 Pahal.2G462300

Vesicle trafficking > post-Golgi trafficking > target membrane fusion > regulation (8):
Pahal.2G499600, Pahal.7G255000, Pahal.6G109200, Pahal.3G210500, Pahal.9G175700, Pahal.5G161600, Pahal.1G107800, Pahal.1G293800
